Organism: Aporhodopirellula rubra. Proteins placed by automatic annotation (unreviewed entries).

Sub-pathway: sulfite from sulfate
Step 1 of 3: sulfate adenylyltransferase (EC 2.7.7.4); adenylyl-sulfate kinase (EC 2.7.1.25). Genes: cysN (FHS27_005632, A0A7W5E5R7)
  sulfate + ATP + H(+) = adenosine 5'-phosphosulfate + diphosphate [RHEA:18133]
  adenosine 5'-phosphosulfate + ATP = 3'-phosphoadenylyl sulfate + ADP + H(+) [RHEA:24152]
Step 2 of 3: adenylyl-sulfate kinase (EC 2.7.1.25). Genes: cysC (FHS27_002473, A0A7W5H699)
  adenosine 5'-phosphosulfate + ATP = 3'-phosphoadenylyl sulfate + ADP + H(+) [RHEA:24152]

Pathway: hydrogen sulfide biosynthesis (sulfur metabolism) in Aporhodopirellula rubra.
